A KEGG organism pathway
Organism: Halobacterium hubeiense (Prokaryotes > Archaea > Methanobacteriota > Halobacterium)
The steps and any description are KEGG's general ones. This genome's genes are matched to them by orthology.

Reaction sequence 1 (genes listed for only part of it)
Step 1: Chorismate <=> Isochorismate (R01717, EC 5.4.4.2). Catalysed by menaquinone-specific isochorismate synthase: menF (Hhub_2287).
Step 2: Isochorismate => 2-Succinyl-5-enolpyruvyl-6-hydroxy-3-cyclohexene-1-carboxylate. Isochorismate + 2-Oxoglutarate <=> 2-Succinyl-5-enolpyruvyl-6-hydroxy-3-cyclohexene-1-carboxylate + CO2 (R08165, EC 2.2.1.9). Catalysed by 2-succinyl-5-enolpyruvyl-6-hydroxy-3-cyclohexene-1-carboxylate synthase: menD (Hhub_2286).
Step 3: 2-Succinyl-5-enolpyruvyl-6-hydroxy-3-cyclohexene-1-carboxylate => (1R,6R)-6-Hydroxy-2-succinylcyclohexa-2,4-diene-1-carboxylate. Reaction R08166. No gene is listed for this step.
Step 4: (1R,6R)-6-Hydroxy-2-succinylcyclohexa-2,4-diene-1-carboxylate => 2-Succinylbenzoate. 2-Succinylbenzoate + H2O <=> (1R,6R)-6-Hydroxy-2-succinylcyclohexa-2,4-diene-1-carboxylate (R04031, EC 4.2.1.113). Catalysed by o-succinylbenzoate synthase: menC (Hhub_2279).
Step 5: 2-Succinylbenzoate => 2-Succinylbenzoyl-CoA. ATP + 2-Succinylbenzoate + CoA <=> AMP + Diphosphate + 2-Succinylbenzoyl-CoA (R04030, EC 6.2.1.26). Catalysed by o-succinylbenzoate---CoA ligase: menE (Hhub_2278).
Step 6: 2-Succinylbenzoyl-CoA <=> 1,4-Dihydroxy-2-naphthoyl-CoA. 2-Succinylbenzoyl-CoA <=> 1,4-Dihydroxy-2-naphthoyl-CoA + H2O (R07263, EC 4.1.3.36). Catalysed by naphthoate synthase: menB (Hhub_2284).
Step 7: 1,4-Dihydroxy-2-naphthoyl-CoA => 1,4-Dihydroxy-2-naphthoate. Reaction R07262. No gene is listed for this step.
Step 8: 1,4-Dihydroxy-2-naphthoate + all-trans-Polyprenyl diphosphate => Demethylmenaquinol. all-trans-Polyprenyl diphosphate + 1,4-Dihydroxy-2-naphthoate <=> Demethylmenaquinol + Diphosphate + CO2 (R10757, EC 2.5.1.74). Catalysed by 1,4-dihydroxy-2-naphthoate polyprenyltransferase: menA (Hhub_2280).
Step 9: Demethylmenaquinol => Menaquinol. Reaction R09736. No gene is listed for this step.

Further reactions
4-Hydroxybenzoyl-CoA => 4-Hydroxybenzoate. 4-Hydroxybenzoyl-CoA + H2O <=> 4-Hydroxybenzoate + CoA (R01301, EC 3.1.2.23). Catalysed by 4-hydroxybenzoyl-CoA thioesterase: Hhub_2436.

Compounds on the reference map, across all species
L-Tyrosine; 4-Hydroxybenzoate; p-Coumaroyl-CoA; Chorismate; Geranyl diphosphate; Geranylgeranyl diphosphate; Ubiquinol; trans-Cinnamate; Homogentisate; 4-Coumarate; Menaquinone; Isochorismate; 3-(4-Hydroxyphenyl)pyruvate; Phylloquinone; alpha-Tocopherol; gamma-Tocopherol; 2-Succinylbenzoate; 4-Hydroxybenzoyl-CoA; 2-Succinylbenzoyl-CoA; Phylloquinol; 1,4-Dihydroxy-2-naphthoate; (R)-3-(4-Hydroxyphenyl)lactate; 4-(beta-D-Glucosyloxy)benzoate; all-trans-Nonaprenyl diphosphate; Phytyl diphosphate; 2-Polyprenylphenol; (1R,6R)-6-Hydroxy-2-succinylcyclohexa-2,4-diene-1-carboxylate; Menaquinol; all-trans-Polyprenyl diphosphate; 4-Hydroxy-3-polyprenylbenzoate; Vitamin K1 epoxide; Spirodilactone; Geranylhydroquinone; 2-Phytyl-1,4-naphthoquinone; delta-Tocopherol; beta-Tocopherol; alpha-Tocotrienol; beta-Tocotrienol; gamma-Tocotrienol; delta-Tocotrienol; 1,4-Dihydroxy-2-naphthoyl-CoA; 2-Methyl-6-phytylquinol; 2,3-Dimethyl-5-phytylquinol; 2-Succinyl-5-enolpyruvyl-6-hydroxy-3-cyclohexene-1-carboxylate; Plastoquinol-9; Futalosine; Dehypoxanthine futalosine; Cyclic dehypoxanthine futalosine; 1,4-Dihydroxy-6-naphthoate; Shikonin; 2-Polyprenyl-6-hydroxyphenol; 2-Polyprenyl-6-methoxyphenol; 3,4-Dihydroxy-5-polyprenylbenzoate; 3-Methoxy-4-hydroxy-5-polyprenylbenzoate; 2-Methyl-6-solanyl-1,4-benzoquinol; Geranyl-hydroxybenzoate; 3''-Hydroxy-geranylhydroquinone; Deoxyshikonin; Dihydroechinofuran; Dihydroshikonofuran; Demethylmenaquinol; 2-Methoxy-6-all-trans-polyprenyl-1,4-benzoquinol; 5-Methoxy-2-methyl-3-(all-trans-polyprenyl)benzene-1,4-diol; 2,3-Epoxymenaquinone; 6-Geranylgeranyl-2-methylbenzene-1,4-diol; 6-Geranylgeranyl-2,3-dimethylbenzene-1,4-diol; 3-[(1-Carboxyvinyl)oxy]benzoate; 6-Amino-6-deoxyfutalosine; Demethylphylloquinol; 3-Demethylubiquinol; 2-Carboxy-1,4-naphthoquinone

The pathway described above: Ubiquinone and other terpenoid-quinone biosynthesis - Halobacterium hubeiense
KEGG pathway hhb00130
Class: Metabolism > Metabolism of cofactors and vitamins

Ubiquinone (UQ), also called coenzyme Q, and plastoquinone (PQ) are electron carriers in oxidative phosphorylation and photosynthesis, respectively. The quinoid nucleus of ubiquinone is derived from the shikimate pathway; 4-hydroxybenzoate is directly formed from chorismate in bacteria, while it can be formed from either chorismate or tyrosine in yeast. The following biosynthesis of terpenoid moiety involves reactions of prenylation, decarboxylation, and three hydroxylations alternating with three methylations. The order of these reactions are somewhat different between bacteria and yeast. Phylloquinone (vitamin K1), menaquinone (vitamin K2), and tocopherol (vitamin E) are fat-soluble vitamins. Phylloquinone is a compound present in all photosynthetic plants serving as a cofactor for photosystem I-mediated electron transport. Menaquinone is an obligatory component of the electron-transfer pathway in bacteria.

Related pathways
Oxidative phosphorylation; Phenylalanine, tyrosine and tryptophan biosynthesis; Terpenoid backbone biosynthesis
